Photosynthesis > photorespiration > glycine decarboxylase complex
Anthoceros agrestis, MapMan bin assignment (PLAZA 5.0)

Identifier: 1.3.4
Parent bin: Photosynthesis > photorespiration
Child terms with annotated genes: Photosynthesis > photorespiration > glycine decarboxylase complex > glycine dehydrogenase component P-protein (1); Photosynthesis > photorespiration > glycine decarboxylase complex > aminomethyltransferase component T-protein (1); Photosynthesis > photorespiration > glycine decarboxylase complex > dihydrolipoyl dehydrogenase component L-protein (1); Photosynthesis > photorespiration > glycine decarboxylase complex > lipoamide-containing component H-protein (1)

Photosynthesis > photorespiration > glycine decarboxylase complex > glycine dehydrogenase component P-protein (1):
- AagrBONN_evm.TU.Sc2ySwM_344.1134

Photosynthesis > photorespiration > glycine decarboxylase complex > aminomethyltransferase component T-protein (1):
AagrBONN_evm.TU.Sc2ySwM_344.1952

Photosynthesis > photorespiration > glycine decarboxylase complex > dihydrolipoyl dehydrogenase component L-protein (1):
- AagrBONN_evm.TU.Sc2ySwM_117.3096

Photosynthesis > photorespiration > glycine decarboxylase complex > lipoamide-containing component H-protein (1):
- AagrBONN_evm.TU.Sc2ySwM_117.2398
